Amino acid metabolism > amino acid racemization
Ananas comosus, MapMan bin assignment (PLAZA 5.0)

Identifier: 4.3
Parent bin: Amino acid metabolism
Child terms with annotated genes: Amino acid metabolism > amino acid racemization > PLP-dependent serine racemase (1); Amino acid metabolism > amino acid racemization > PLP-independent amino acid racemase (1)

Amino acid metabolism > amino acid racemization > PLP-dependent serine racemase (1):
- Aco019609

Amino acid metabolism > amino acid racemization > PLP-independent amino acid racemase (1):
- Aco026608
